# Protein export - Komagataeibacter saccharivorans
KEGG pathway ksc03060
Organism: Komagataeibacter saccharivorans (Prokaryotes > Bacteria > Alphaproteobacteria > Komagataeibacter)
Genes are placed on KEGG's reference pathway by orthology. The organism may not use every step.
Class: Genetic Information Processing > Folding, sorting and degradation

## Genes
* CD178_01440: preprotein translocase subunit SecA [K03070; EC 7.4.2.8]
* secB (CD178_00433): preprotein translocase subunit SecB [K03071]
* lepB (CD178_00501): Signal peptidase I [K03100; EC 3.4.21.89]
* lspA (CD178_01600): Lipoprotein signal peptidase [K03101; EC 3.4.23.36]
* ffh (CD178_01966): Signal recognition particle protein [K03106; EC 3.6.5.4]
* ftsY (CD178_00618): fused signal recognition particle receptor [K03110]
* tatB (CD178_00550): sec-independent protein translocase protein TatB [K03117]
* tatC (CD178_00549): sec-independent protein translocase protein TatC [K03118]
* yidC (CD178_00482): YidC/Oxa1 family membrane protein insertase [K03217]
